A KEGG organism pathway
Organism: Mycoavidus cysteinexigens (Prokaryotes > Bacteria > Betaproteobacteria > Mycoavidus)
The steps and any description are KEGG's general ones. This genome's genes are matched to them by orthology.

Reaction sequence 1 (genes listed for only part of it)
1) L-Aspartate => 4-Phospho-L-aspartate. ATP + L-Aspartate <=> ADP + 4-Phospho-L-aspartate (R00480, EC 2.7.2.4). Catalysed by aspartate kinase: MCB1EB_1070.
2) 4-Phospho-L-aspartate => L-Aspartate 4-semialdehyde. L-Aspartate 4-semialdehyde + Orthophosphate + NADP+ <=> 4-Phospho-L-aspartate + NADPH + H+ (R02291, EC 1.2.1.11). Catalysed by aspartate-semialdehyde dehydrogenase: MCB1EB_1863.
3) L-Aspartate 4-semialdehyde <=> L-Homoserine. L-Homoserine + NAD+ <=> L-Aspartate 4-semialdehyde + NADH + H+ (R01773, EC 1.1.1.3). Catalysed by homoserine dehydrogenase: MCB1EB_1877. Alternatively: L-Homoserine + NADP+ <=> L-Aspartate 4-semialdehyde + NADPH + H+ (R01775, EC 1.1.1.3). Catalysed by homoserine dehydrogenase: MCB1EB_1877.
4) L-Homoserine <=> O-Succinyl-L-homoserine. Succinyl-CoA + L-Homoserine <=> CoA + O-Succinyl-L-homoserine (R01777, EC 2.3.1.46). Catalysed by homoserine O-acetyltransferase/O-succinyltransferase: MCB1EB_2273.
5) O-Succinyl-L-homoserine => L-Cystathionine. Reaction R03260. No gene is listed for this step.
6) From the product of step 3: L-Homoserine => O-Phospho-L-homoserine. Reaction R01771. No gene is listed for this step.
7) O-Phospho-L-homoserine => L-Cystathionine. Reaction R13363. No gene is listed for this step.
8) L-Cystathionine => L-Homocysteine. L-Cystathionine + H2O <=> L-Homocysteine + Ammonia + Pyruvate (R01286, EC 4.4.1.13). Catalysed by cysteine-S-conjugate beta-lyase: MCB1EB_1401.
9) L-Homocysteine => L-Methionine. 5-Methyltetrahydrofolate + L-Homocysteine <=> Tetrahydrofolate + L-Methionine (R00946, EC 2.1.1.13). Catalysed by 5-methyltetrahydrofolate--homocysteine methyltransferase: MCB1EB_2205, MCB1EB_2206. Alternatively: 5-Methyltetrahydropteroyltri-L-glutamate + L-Homocysteine <=> Tetrahydropteroyltri-L-glutamate + L-Methionine (R04405, EC 2.1.1.14). Catalysed by 5-methyltetrahydropteroyltriglutamate--homocysteine methyltransferase: MCB1EB_0803.

Reaction sequence 2 (genes listed for only part of it)
1) L-Methionine => S-Adenosyl-L-methionine. Orthophosphate + Diphosphate + S-Adenosyl-L-methionine <=> ATP + L-Methionine + H2O (R00177, EC 2.5.1.6). Catalysed by S-adenosylmethionine synthetase: MCB1EB_0073.
2) S-Adenosyl-L-methionine => S-Adenosyl-L-homocysteine. Reaction R04858. No gene is listed for this step.
3) S-Adenosyl-L-homocysteine => L-Homocysteine. S-Adenosyl-L-homocysteine + H2O <=> Adenosine + L-Homocysteine (R00192, EC 3.13.2.1). Catalysed by adenosylhomocysteinase: MCB1EB_0071.
4) L-Serine + L-Homocysteine => L-Cystathionine. Reaction R01290. No gene is listed for this step.

Further reactions
5'-Methylthioadenosine => S-Methyl-5-thio-D-ribose 1-phosphate. 5'-Methylthioadenosine + Orthophosphate <=> Adenine + S-Methyl-5-thio-D-ribose 1-phosphate (R01402, EC 2.4.2.28). Catalysed by purine-nucleoside/S-methyl-5'-thioadenosine phosphorylase / adenosine deaminase: MCB1EB_1408.
4-Methylthio-2-oxobutanoic acid => L-Methionine. 4-Methylthio-2-oxobutanoic acid + L-Glutamate <=> L-Methionine + 2-Oxoglutarate (R07396, EC 2.6.1.57). Catalysed by aromatic-amino-acid transaminase: MCB1EB_0487.
L-Homoserine => O-Acetyl-L-homoserine. Acetyl-CoA + L-Homoserine <=> CoA + O-Acetyl-L-homoserine (R01776, EC 2.3.1.31). Catalysed by homoserine O-acetyltransferase/O-succinyltransferase: MCB1EB_2273.
2-Oxobutanoate <=> (S)-2-Aminobutanoate. (S)-2-Aminobutanoate + 2-Oxoglutarate <=> 2-Oxobutanoate + L-Glutamate (R10991, EC 2.6.1.42). Catalysed by branched-chain amino acid aminotransferase: MCB1EB_1971.
O-Succinyl-L-homoserine => L-Homocysteine. O-Succinyl-L-homoserine + Hydrogen sulfide <=> L-Homocysteine + Succinate (R01288, EC 2.5.1.-). Catalysed by O-succinylhomoserine sulfhydrylase: MCB1EB_1853.
L-Cysteine <=> Pyruvate. L-Cysteine + H2O <=> Hydrogen sulfide + Pyruvate + Ammonia (R00782, EC 4.4.1.13). Catalysed by cysteine-S-conjugate beta-lyase: MCB1EB_1401.
L-Cystine => Thiocysteine. L-Cystine + H2O <=> Pyruvate + Ammonia + Thiocysteine (R02408, EC 4.4.1.13). Catalysed by cysteine-S-conjugate beta-lyase: MCB1EB_1401.
O-Phospho-L-serine <=> 3-Phosphonooxypyruvate. O-Phospho-L-serine + 2-Oxoglutarate <=> 3-Phosphonooxypyruvate + L-Glutamate (R04173, EC 2.6.1.52). Catalysed by phosphoserine aminotransferase: MCB1EB_1763.
3-Phosphonooxypyruvate <=> 3-Phospho-D-glycerate. 3-Phospho-D-glycerate + NAD+ <=> 3-Phosphonooxypyruvate + NADH + H+ (R01513, EC 1.1.1.95). Catalysed by D-3-phosphoglycerate dehydrogenase / 2-oxoglutarate reductase: MCB1EB_2191.
(2R)-3-Sulfolactate <=> 3-Sulfopyruvate. (2R)-3-Sulfolactate + NAD+ <=> 3-Sulfopyruvate + NADH + H+ (R07136, EC 1.1.1.37). Catalysed by malate dehydrogenase: MCB1EB_1873.

The pathway described above: Cysteine and methionine metabolism - Mycoavidus cysteinexigens
KEGG pathway mcys00270
Class: Metabolism > Amino acid metabolism

Cysteine and methionine are sulfur-containing amino acids. Cysteine is synthesized from serine through different pathways in different organism groups. In bacteria and plants, cysteine is converted from serine (via acetylserine) by transfer of hydrogen sulfide. In animals, methionine-derived homocysteine is used as sulfur source and its condensation product with serine (cystathionine) is converted to cysteine. Cysteine is metabolized to pyruvate in multiple routes. Methionine is an essential amino acid, which animals cannot synthesize. In bacteria and plants, methionine is synthesized from aspartate. S-Adenosylmethionine (SAM), synthesized from methionine and ATP, is a methyl group donor in many important transfer reactions including DNA methylation for regulation of gene expression. SAM may also be used to regenerate methionine in the methionine salvage pathway.
